Pathway: Flagellar assembly - Streptomyces poriferorum
KEGG pathway spof02040
Organism: Streptomyces poriferorum (Prokaryotes > Bacteria > Actinomycetota > Streptomyces)
Derived from the reference map by orthology, which does not show that the pathway is active here.
Class: Cellular Processes > Cell motility

[Genes]
  P8A21_12010: RNA polymerase sigma factor [K03086]
  P8A21_29970: RNA polymerase sigma factor [K03086]
  whiG (P8A21_29040): (GenBank) RNA polymerase sigma factor WhiG [K02405]
